Organism: Grus americana. Proteins placed by automatic annotation (unreviewed entries).

Sub-pathway: FAD from FMN
Step 1 of 1: FAD synthase (EC 2.7.7.2). Genes: Flad1 (GRUAME_R05331, A0A850U5B1)
  FMN + ATP + H(+) = FAD + diphosphate [RHEA:17237]

Pathway: FAD biosynthesis (cofactor biosynthesis) in Grus americana.
